Organism: Triticum dicoccoides
Source: MapMan bin assignment (PLAZA 5.0)

TATA-box-binding component (5):
- LOC119267651 (TATA-box-binding protein 1)
- LOC119287135 (TATA-box-binding protein 2)
- LOC119294564 (TATA-box-binding protein 2)
- LOC119298842 (TATA-box-binding protein 2-like)
- TRIDC1BG023550

Component TAF15 (2):
LOC119301253, LOC119308788

Component HAF/TAF1 (5):
- TRIDC7AG072350
- TRIDC7BG068470
- LOC119337533 (transcription initiation factor TFIID subunit 1-like)
- LOC119330054 (transcription initiation factor TFIID subunit 1-like)
- TRIDC7AG072340

Component TAF2 (2):
TRIDC5AG033330, TRIDC5BG035230

Component TAF4 (4):
LOC119285926 LOC119296116 LOC119326516 TRIDC6AG037530

Component TAF7 (4):
LOC119276394, LOC119268506, TRIDC7AG062840, LOC119337877

Component TAF8 (4):
TRIDC4AG066240 TRIDC5AG011880 TRIDC5BG013940 TRIDC7AG004010

Component TAF11 (2):
TRIDC3AG039790, TRIDC3BG044890

Component SPT3/TAF13 (3):
- LOC119300968 (transcription initiation factor TFIID subunit 13-like)
- TRIDC1AG015210
- TRIDC1BG019060

Component TAF14 (2):
- TRIDC4AG061240
- TRIDC7AG008750

MapMan bin: RNA biosynthesis > RNA polymerase II-dependent transcription > transcription co-activation > TFIId complex
Identifier: 15.3.4.2
Parent bin: RNA biosynthesis > RNA polymerase II-dependent transcription > transcription co-activation
Child terms with annotated genes: RNA biosynthesis > RNA polymerase II-dependent transcription > transcription co-activation > TFIId complex > TATA-box-binding component (5); RNA biosynthesis > RNA polymerase II-dependent transcription > transcription co-activation > TFIId complex > component TAF15 (2); RNA biosynthesis > RNA polymerase II-dependent transcription > transcription co-activation > TFIId complex > component HAF/TAF1 (5); RNA biosynthesis > RNA polymerase II-dependent transcription > transcription co-activation > TFIId complex > component TAF2 (2); RNA biosynthesis > RNA polymerase II-dependent transcription > transcription co-activation > TFIId complex > component TAF4 (4); RNA biosynthesis > RNA polymerase II-dependent transcription > transcription co-activation > TFIId complex > component TAF7 (4); RNA biosynthesis > RNA polymerase II-dependent transcription > transcription co-activation > TFIId complex > component TAF8 (4); RNA biosynthesis > RNA polymerase II-dependent transcription > transcription co-activation > TFIId complex > component TAF11 (2); RNA biosynthesis > RNA polymerase II-dependent transcription > transcription co-activation > TFIId complex > component SPT3/TAF13 (3); RNA biosynthesis > RNA polymerase II-dependent transcription > transcription co-activation > TFIId complex > component TAF14 (2)
